# Arginine and proline metabolism - Vibrio rotiferianus
KEGG pathway vro00330
Organism: Vibrio rotiferianus (Prokaryotes > Bacteria > other Gammaproteobacteria > Vibrio)
Derived from the reference map by orthology, which does not show that the pathway is active here.
Class: Metabolism > Amino acid metabolism

Proline biosynthesis, glutamate => proline (module M00015, complete in this genome)
Step 1: L-Glutamate => L-Glutamyl 5-phosphate. ATP + L-Glutamate <=> ADP + L-Glutamyl 5-phosphate (R00239, EC 2.7.2.11). Catalysed by glutamate 5-kinase: BSZ04_20130.
Step 2: L-Glutamyl 5-phosphate => L-Glutamate 5-semialdehyde. L-Glutamate 5-semialdehyde + Orthophosphate + NADP+ <=> L-Glutamyl 5-phosphate + NADPH + H+ (R03313, EC 1.2.1.41). Catalysed by glutamate-5-semialdehyde dehydrogenase: BSZ04_20125.
Step 3: L-Glutamate 5-semialdehyde <=> (S)-1-Pyrroline-5-carboxylate. L-Glutamate 5-semialdehyde <=> (S)-1-Pyrroline-5-carboxylate + H2O (R03314). Non-enzymatic.
Step 4: (S)-1-Pyrroline-5-carboxylate <=> L-Proline. L-Proline + NADP+ <=> (S)-1-Pyrroline-5-carboxylate + NADPH + H+ (R01251, EC 1.5.1.2). Catalysed by pyrroline-5-carboxylate reductase: BSZ04_10395.

Proline degradation, proline => glutamate (module M00970, complete in this genome)
Step 1: L-Proline => (S)-1-Pyrroline-5-carboxylate. L-Proline + Quinone <=> (S)-1-Pyrroline-5-carboxylate + Hydroquinone (R01253, EC 1.5.5.2). Catalysed by RHH-type transcriptional regulator, proline utilization regulon repressor / proline dehydrogenase / delta 1-pyrroline-5-carboxylate dehydrogenase: BSZ04_04605.
Step 2: (S)-1-Pyrroline-5-carboxylate <=> L-Glutamate 5-semialdehyde. L-Glutamate 5-semialdehyde <=> (S)-1-Pyrroline-5-carboxylate + H2O (R03314). Non-enzymatic.
Step 3: L-Glutamate 5-semialdehyde => L-Glutamate. L-Glutamate 5-semialdehyde + NADP+ + H2O <=> L-Glutamate + NADPH + H+ (R13148, EC 1.2.1.88). Catalysed by RHH-type transcriptional regulator, proline utilization regulon repressor / proline dehydrogenase / delta 1-pyrroline-5-carboxylate dehydrogenase: BSZ04_04605.

Arginine succinyltransferase pathway, arginine => glutamate (module M00879, partly present)
Step 1: L-Arginine => N2-Succinyl-L-arginine. Succinyl-CoA + L-Arginine <=> CoA + N2-Succinyl-L-arginine (R00832, EC 2.3.1.109). Catalysed by arginine N-succinyltransferase: BSZ04_09390.
Step 2: N2-Succinyl-L-arginine => N2-Succinyl-L-ornithine. Reaction R04189. No gene is listed for this step.
Step 3: N2-Succinyl-L-ornithine => N-Succinyl-L-glutamate 5-semialdehyde. Reaction R04217. No gene is listed for this step.
Step 4: N-Succinyl-L-glutamate 5-semialdehyde => N-Succinyl-L-glutamate. N-Succinyl-L-glutamate 5-semialdehyde + NAD+ + H2O <=> N-Succinyl-L-glutamate + NADH + H+ (R05049, EC 1.2.1.71). Catalysed by succinylglutamic semialdehyde dehydrogenase: BSZ04_09395.
Step 5: N-Succinyl-L-glutamate => L-Glutamate. N-Succinyl-L-glutamate + H2O <=> L-Glutamate + Succinate (R00411, EC 3.5.1.96). Catalysed by succinylglutamate desuccinylase: BSZ04_14435.

Polyamine biosynthesis, arginine => agmatine => putrescine => spermidine (module M00133, partly present)
Step 1: L-Arginine => Agmatine. L-Arginine <=> Agmatine + CO2 (R00566, EC 4.1.1.19). Catalysed by arginine decarboxylase: BSZ04_05240.
Step 2: Agmatine => Putrescine. Agmatine + H2O <=> Putrescine + Urea (R01157, EC 3.5.3.11). Catalysed by agmatinase: BSZ04_05235.
Step 3: New starting compound: S-Adenosyl-L-methionine => S-Adenosylmethioninamine. Reaction R00178. No gene is listed for this step.
Step 4: S-Adenosylmethioninamine + Putrescine => Spermidine. Reaction R01920. No gene is listed for this step.

Further reactions
* (S)-1-Pyrroline-5-carboxylate <=> L-Proline. L-Proline + NAD+ <=> (S)-1-Pyrroline-5-carboxylate + NADH + H+ (R01248, EC 1.5.1.2). Catalysed by pyrroline-5-carboxylate reductase: BSZ04_10395.
* L-Ornithine => Putrescine. L-Ornithine <=> Putrescine + CO2 (R00670, EC 4.1.1.17). Catalysed by ornithine decarboxylase: BSZ04_03455.
* Putrescine => N-Acetylputrescine. Acetyl-CoA + Putrescine <=> CoA + N-Acetylputrescine (R01154, EC 2.3.1.57). Catalysed by diamine N-acetyltransferase: BSZ04_02130, BSZ04_06490.
* L-Aspartate 4-semialdehyde + Putrescine => Carboxyspermidine. Putrescine + L-Aspartate 4-semialdehyde + NADPH + H+ <=> Carboxyspermidine + H2O + NADP+ (R09079, EC 1.5.1.43). Catalysed by carboxynorspermidine synthase: BSZ04_17205.
* Carboxyspermidine => Spermidine. Carboxyspermidine <=> Spermidine + CO2 (R09081, EC 4.1.1.96). Catalysed by carboxynorspermidine decarboxylase: BSZ04_17200.
* Creatinine => N-Methylhydantoin. Creatinine + H2O <=> N-Methylhydantoin + Ammonia (R02922, EC 3.5.4.21). Catalysed by cytosine/creatinine deaminase: BSZ04_01930.
* L-Glutamate 5-semialdehyde => L-Glutamate. L-Glutamate 5-semialdehyde + NAD+ + H2O <=> L-Glutamate + NADH + H+ (R00245, EC 1.2.1.88). Catalysed by RHH-type transcriptional regulator, proline utilization regulon repressor / proline dehydrogenase / delta 1-pyrroline-5-carboxylate dehydrogenase: BSZ04_04605.
* (S)-1-Pyrroline-5-carboxylate => L-Glutamate. (S)-1-Pyrroline-5-carboxylate + NAD+ + 2 H2O <=> L-Glutamate + NADH + H+ (R00707, EC 1.2.1.88). Catalysed by RHH-type transcriptional regulator, proline utilization regulon repressor / proline dehydrogenase / delta 1-pyrroline-5-carboxylate dehydrogenase: BSZ04_04605.
* L-1-Pyrroline-3-hydroxy-5-carboxylate => Hydroxyproline. Hydroxyproline + NAD+ <=> L-1-Pyrroline-3-hydroxy-5-carboxylate + NADH + H+ (R03291, EC 1.5.1.2). Catalysed by pyrroline-5-carboxylate reductase: BSZ04_10395.
* L-1-Pyrroline-3-hydroxy-5-carboxylate => Hydroxyproline. Hydroxyproline + NADP+ <=> L-1-Pyrroline-3-hydroxy-5-carboxylate + NADPH + H+ (R03293, EC 1.5.1.2). Catalysed by pyrroline-5-carboxylate reductase: BSZ04_10395.
* L-4-Hydroxyglutamate semialdehyde => L-erythro-4-Hydroxyglutamate. L-erythro-4-Hydroxyglutamate + NADH + H+ <=> L-4-Hydroxyglutamate semialdehyde + NAD+ + H2O (R05051, EC 1.2.1.88). Catalysed by RHH-type transcriptional regulator, proline utilization regulon repressor / proline dehydrogenase / delta 1-pyrroline-5-carboxylate dehydrogenase: BSZ04_04605.
* L-erythro-4-Hydroxyglutamate => (4R)-4-Hydroxy-2-oxoglutarate. L-erythro-4-Hydroxyglutamate + 2-Oxoglutarate <=> (4R)-4-Hydroxy-2-oxoglutarate + L-Glutamate (R05052, EC 2.6.1.1). Catalysed by aspartate aminotransferase: BSZ04_08280.
* L-1-Pyrroline-3-hydroxy-5-carboxylate => L-erythro-4-Hydroxyglutamate. L-1-Pyrroline-3-hydroxy-5-carboxylate + NAD+ + 2 H2O <=> L-erythro-4-Hydroxyglutamate + NADH + H+ (R04444, EC 1.2.1.88). Catalysed by RHH-type transcriptional regulator, proline utilization regulon repressor / proline dehydrogenase / delta 1-pyrroline-5-carboxylate dehydrogenase: BSZ04_04605.
* L-1-Pyrroline-3-hydroxy-5-carboxylate => L-erythro-4-Hydroxyglutamate. L-1-Pyrroline-3-hydroxy-5-carboxylate + NADP+ + 2 H2O <=> L-erythro-4-Hydroxyglutamate + NADPH + H+ (R04445, EC 1.2.1.88). Catalysed by RHH-type transcriptional regulator, proline utilization regulon repressor / proline dehydrogenase / delta 1-pyrroline-5-carboxylate dehydrogenase: BSZ04_04605.
* Peptide => L-Proline. Peptide + H2O <=> L-Proline + Peptide (R00135, EC 3.4.11.5). Catalysed by proline iminopeptidase: BSZ04_03755.
* 1,3-Diaminopropane + L-Aspartate 4-semialdehyde => Carboxynorspermidine. 1,3-Diaminopropane + L-Aspartate 4-semialdehyde + NADPH + H+ <=> Carboxynorspermidine + H2O + NADP+ (R09080, EC 1.5.1.43). Catalysed by carboxynorspermidine synthase: BSZ04_17205.
* Carboxynorspermidine => Norspermidine. Carboxynorspermidine <=> Norspermidine + CO2 (R09082, EC 4.1.1.96). Catalysed by carboxynorspermidine decarboxylase: BSZ04_17200.

Compounds on the reference map, across all species
Peptide; S-Adenosyl-L-methionine; Pyruvate; L-Glutamate; Glyoxylate; L-Arginine; L-Ornithine; Urea; Putrescine; L-Proline; Agmatine; Sarcosine; p-Coumaroyl-CoA; Creatine; Spermidine; 4-Aminobutanoate; Feruloyl-CoA; 5-Aminopentanoate; N-Carbamoylputrescine; L-Aspartate 4-semialdehyde; Nitric oxide; 4-Aminobutyraldehyde; Guanidinoacetate; Spermine; D-Proline; Creatinine; Homocarnosine; 1,3-Diaminopropane; 4-Guanidinobutanoate; N-Carbamoylsarcosine; 5-Amino-2-oxopentanoic acid; S-Adenosylmethioninamine; Hydroxyproline; L-Glutamate 5-semialdehyde; N-Acetyl-L-glutamate 5-semialdehyde; Nopaline; Phosphocreatine; N-Methylhydantoin; 4-Guanidinobutanal; N-Acetylputrescine; 4-Acetamidobutanoate; 4-Guanidinobutanamide; Phosphoguanidinoacetate; L-Glutamyl 5-phosphate; N2-Succinyl-L-arginine; Norspermidine; N2-Succinyl-L-ornithine; 1-Pyrroline-2-carboxylate; 5-Guanidino-2-oxopentanoate; (S)-1-Pyrroline-5-carboxylate; Octopine; L-1-Pyrroline-3-hydroxy-5-carboxylate; trans-3-Hydroxy-L-proline; N-Succinyl-L-glutamate; N-Succinyl-L-glutamate 5-semialdehyde; N(omega)-Hydroxyarginine; N4-Acetylaminobutanal; L-4-Hydroxyglutamate semialdehyde; L-Arginine phosphate; (4R)-4-Hydroxy-2-oxoglutarate; L-erythro-4-Hydroxyglutamate; Feruloylputrescine; gamma-L-Glutamylputrescine; gamma-Glutamyl-gamma-aminobutyraldehyde; 4-(L-gamma-Glutamylamino)butanoate; Carboxyspermidine; Carboxynorspermidine; p-Coumaroylputrescine; cis-3-Hydroxy-L-proline

Modules complete in this genome
* Proline biosynthesis, glutamate => proline (M00015)
* Proline degradation, proline => glutamate (M00970)

Related pathways
* Citrate cycle (TCA cycle); Arginine biosynthesis; Alanine, aspartate and glutamate metabolism; Glycine, serine and threonine metabolism; Cysteine and methionine metabolism; Lysine degradation; beta-Alanine metabolism; D-Amino acid metabolism; Glutathione metabolism; Glyoxylate and dicarboxylate metabolism; Butanoate metabolism; Pantothenate and CoA biosynthesis
